Organism: Bradyrhizobium niftali. Proteins placed by automatic annotation (unreviewed entries).

Sub-pathway: L-valine from pyruvate
Step 1 of 4: acetolactate synthase (EC 2.2.1.6). Genes: ilvN (E4K65_21830, A0A4Y9LT41), E4K65_21820 (A0A4Y9LTK7)
  2 pyruvate + H(+) = (2S)-2-acetolactate + CO2 [RHEA:25249]
Step 2 of 4: ketol-acid reductoisomerase (NADP(+)) (EC 1.1.1.86); ketol-acid reductoisomerase [NAD(P)(+)] (EC 1.1.1.383). Genes: ilvC (E4K65_21850, A0A4Y9LU44)
  (2R)-2,3-dihydroxy-3-methylbutanoate + NADP(+) = (2S)-2-acetolactate + NADPH + H(+) [RHEA:22068]
  (2R,3R)-2,3-dihydroxy-3-methylpentanoate + NADP(+) = (S)-2-ethyl-2-hydroxy-3-oxobutanoate + NADPH + H(+) [RHEA:13493]
Step 3 of 4: dihydroxy-acid dehydratase (EC 4.2.1.9). Genes: ilvD (E4K65_44140, A0A4Y9L5K8)
  (2R)-2,3-dihydroxy-3-methylbutanoate = 3-methyl-2-oxobutanoate + H2O [RHEA:24809]
  (2R,3R)-2,3-dihydroxy-3-methylpentanoate = (S)-3-methyl-2-oxopentanoate + H2O [RHEA:27694]
Step 3 of 4: dihydroxy-acid dehydratase (EC 4.2.1.9). Genes: ilvD (E4K65_17660, A0A4Y9LVP9), ilvD (E4K65_14890, A0A4Y9LYV4)
  (2R,3R)-2,3-dihydroxy-3-methylpentanoate = (S)-3-methyl-2-oxopentanoate + H2O [RHEA:27694]
  (2R)-2,3-dihydroxy-3-methylbutanoate = 3-methyl-2-oxobutanoate + H2O [RHEA:24809]
Step 4 of 4: branched-chain-amino-acid transaminase (EC 2.6.1.42). Genes: E4K65_25835 (A0A4Y9LMX3)
  L-leucine + 2-oxoglutarate = 4-methyl-2-oxopentanoate + L-glutamate [RHEA:18321]
  L-valine + 2-oxoglutarate = 3-methyl-2-oxobutanoate + L-glutamate [RHEA:24813]
  L-isoleucine + 2-oxoglutarate = (S)-3-methyl-2-oxopentanoate + L-glutamate [RHEA:24801]

Pathway: L-valine biosynthesis (amino-acid biosynthesis) in Bradyrhizobium niftali.
